KBase model GCF_001274535.1: Pyruvate metabolism
Organism: Leptotrichia sp. oral taxon 212
10 reactions and 11 genes.
The model file names no subsystems; reactions are grouped by the subsystem or pathway that their identifiers have in BiGG, VMH, KEGG or MetaCyc, so a group may be only a fragment of its pathway.

1. phosphate:oxaloacetate carboxy-lyase (adding phosphate;phosphoenolpyruvate-forming) (rxn00251_c0), EC 4.1.1.31
   Phosphate + Oxaloacetate + H+ ⇌ H2O + CO2 + Phosphoenolpyruvate  (cytosol)
   Genes: AMK43_RS02040

2. ATP:pyruvate,phosphate phosphotransferase (rxn00151_c0), EC 2.7.9.1
   ATP + Phosphate + Pyruvate ⇌ PPi + AMP + Phosphoenolpyruvate + 2 H+  (cytosol)
   Genes: AMK43_RS02025

3. oxaloacetate carboxy-lyase (pyruvate-forming) (rxn00162_c0), EC 1.1.1.38, 1.1.1.40, 4.1.1.112
   Oxaloacetate + H+ → CO2 + Pyruvate  (cytosol)
   Genes: AMK43_RS00110 or AMK43_RS00125

4. (R)-Lactate:ferricytochrome-c 2-oxidoreductase (rxn00146_c0), EC 1.1.2.4
   2 Cytochrome c3+ + D-Lactate ⇌ Pyruvate + 2 H+ + 2 Cytochrome c2+  (cytosol)
   Genes: AMK43_RS06150

5. (R)-Lactate:NAD+ oxidoreductase (rxn00500_c0), EC 1.1.1.28
   NAD + D-Lactate ⇌ NADH + Pyruvate + H+  (cytosol)
   Genes: AMK43_RS06150

6. Acetyl-CoA:formate C-acetyltransferase (rxn00157_c0), EC 2.3.1.54
   Acetyl-CoA + Formate ⇌ CoA + Pyruvate  (cytosol)
   Genes: (AMK43_RS08345 and AMK43_RS01085) or AMK43_RS08340

7. Pyruvate Oxidase (2) (rxn10878_c0)
   H2O + 1.5 O2 + Phosphate + Pyruvate + H+ → CO2 + 2 H2O2 + Acetylphosphate  (cytosol)

8. (S)-lactaldehyde:NAD+ oxidoreductase (rxn01053_c0), EC 1.2.1.-, 1.2.1.21, 1.2.1.22
   H2O + NAD + L-Lactaldehyde ⇌ NADH + 2 H+ + L-Lactate  (cytosol)
   Genes: AMK43_RS04405

9. (S)-malate:NAD+ oxidoreductase (decarboxylating) (rxn00159_c0), EC 1.1.1.38, 1.1.1.39
   NAD + L-Malate → NADH + CO2 + Pyruvate  (cytosol)
   Genes: AMK43_RS05105

10. (R)-S-Lactoylglutathione hydrolase (rxn01274_c0), EC 3.1.2.6
   H2O + (R)-S-Lactoylglutathione → GSH + H+ + D-Lactate  (cytosol)
   Genes: AMK43_RS05070

Genes: AMK43_RS06150, AMK43_RS02040, AMK43_RS00110, AMK43_RS00125, AMK43_RS04405, AMK43_RS02025, AMK43_RS05105, AMK43_RS05070, AMK43_RS08345, AMK43_RS01085, AMK43_RS08340